Organism: Mus musculus (translated from human by orthology)
Evidence: text mining, prediction, high-throughput screens or automatic expansion of pathway diagrams; not curated as such by hand

Text-mined or predicted regulation:
- Transcription factors without a cited paper, each regulates transcription of [this gene product]: Cebpa, Ctcf, Ets1, Foxa1, Gata3, Hnf4a, Spi1, Stat1, Tal1, Tfap2c [PAZAR, DoRothEA confidence D]; E2f1, Etv4, Gata6, Hnf4g, Lef1, Mnt, Sp4, Zbtb33 [ReMap, DoRothEA confidence D]

Target: Vsig10
Identifier: D3YX43
Protein name: V-set and immunoglobulin domain-containing protein 10